Organism: Cohnella endophytica. Proteins placed by automatic annotation (unreviewed entries).

Sub-pathway: thiamine diphosphate from thiamine phosphate
Step 1 of 1: thiamine-phosphate kinase (EC 2.7.4.16). Genes: thiL (D7Z26_15920, A0A494XRH3)
  thiamine phosphate + ATP = thiamine diphosphate + ADP [RHEA:15913]

Not placed at a step:
Member: tRNA uracil 4-sulfurtransferase (EC 2.8.1.4). Genes: thiI (D7Z26_08505, A0A494XXM1)
  [ThiI sulfur-carrier protein]-S-sulfanyl-L-cysteine + a uridine in tRNA + 2 reduced [2Fe-2S]-[ferredoxin] + ATP + H(+) = [ThiI sulfur-carrier protein]-L-cysteine + a 4-thiouridine in tRNA + 2 oxidized [2Fe-2S]-[ferredoxin] + AMP + diphosphate [RHEA:24176]
  [ThiS sulfur-carrier protein]-C-terminal Gly-Gly-AMP + S-sulfanyl-L-cysteinyl-[cysteine desulfurase] + AH2 = [ThiS sulfur-carrier protein]-C-terminal-Gly-aminoethanethioate + L-cysteinyl-[cysteine desulfurase] + A + AMP + 2 H(+) [RHEA:43340]
Member: aminopyrimidine aminohydrolase (EC 3.5.99.2). Genes: pqqC (D7Z26_22185, A0A494XC42)
  4-amino-5-aminomethyl-2-methylpyrimidine + H2O = 4-amino-5-hydroxymethyl-2-methylpyrimidine + NH4(+) [RHEA:31799]
  thiamine + H2O = 5-(2-hydroxyethyl)-4-methylthiazole + 4-amino-5-hydroxymethyl-2-methylpyrimidine + H(+) [RHEA:17509]

Pathway: thiamine diphosphate biosynthesis (cofactor biosynthesis) in Cohnella endophytica.
